Valine, leucine and isoleucine biosynthesis in Listeria welshimeri serovar 6b (strain ATCC 35897 / DSM 20650 / SLCC5334)
Subsystem of Path2Models BMID000000140329, a genome-scale metabolic model of Listeria welshimeri serovar 6b (strain ATCC 35897 / DSM 20650 / SLCC5334). It holds 24 reactions and 21 genes.
The model assigns no subsystems; reactions are grouped by the KEGG pathway of their KEGG reaction, so a group may be only a fragment of its pathway. Arrows are two-way because the pipeline did not curate directions.

1. R03898, EC 4.2.1.35
   H2O + citraconate(2-) ⇌ D-erythro-3-methylmalate(2-)  (intracellular)
   Genes: lwe2008 or lwe2009

2. (2R,3S)-3-methylmalate:NAD+ oxidoreductase, EC 1.1.1.85, 1.1.1.n5
   NADH(2-) + CO(2) + 2-oxobutanoate ⇌ D-erythro-3-methylmalate(2-) + NAD(+)  (intracellular)
   Genes: lwe2007

3. 3-Isopropylmalate:NAD+ oxidoreductase, EC 1.1.1.85
   H(+) + NADH(2-) + (2S)-2-isopropyl-3-oxosuccinate(2-) ⇌ NAD(+) + (2R,3S)-3-isopropylmalate(2-)  (intracellular)
   Genes: lwe2007 or MetaCyc_GI5X_2057_MONOMER

4. 3-Isopropylmalate hydro-lyase, EC 4.2.1.33
   (2R,3S)-3-isopropylmalate(2-) ⇌ 2-isopropylmaleate(2-) + H2O  (intracellular)
   Genes: lwe2008 or lwe2009 or MetaCyc_GI5X_2058_MONOMER or MetaCyc_GI5X_2059_MONOMER

5. 2-Isopropylmalate hydro-lyase, EC 4.2.1.33
   (2S)-2-isopropylmalate(2-) ⇌ 2-isopropylmaleate(2-) + H2O  (intracellular)
   Genes: lwe2008 or lwe2009 or MetaCyc_GI5X_2058_MONOMER or MetaCyc_GI5X_2059_MONOMER

6. L-leucine:NAD+ oxidoreductase (deaminating), EC 1.4.1.9
   H(+) + NADH(2-) + NH4(+) + 4-methyl-2-oxopentanoate ⇌ L-leucine zwitterion + H2O + NAD(+)  (intracellular)
   Genes: lwe0961

7. L-Leucine:2-oxoglutarate aminotransferase, EC 2.6.1.42, 2.6.1.6, 2.6.1.67
   4-methyl-2-oxopentanoate + L-glutamate ⇌ L-leucine zwitterion + 2-oxoglutarate  (intracellular)
   Genes: lwe0961 or MetaCyc_GI5X_982_MONOMER

8. L-Valine:2-oxoglutarate aminotransferase, EC 2.6.1.42, 2.6.1.6
   3-methyl-2-oxobutanoate + L-glutamate ⇌ L-valine zwitterion + 2-oxoglutarate  (intracellular)
   Genes: lwe0961 or MetaCyc_GI5X_982_MONOMER

9. L-Isoleucine:2-oxoglutarate aminotransferase, EC 2.6.1.42, 2.6.1.67
   2-oxoglutarate + L-isoleucine zwitterion ⇌ (S)-3-methyl-2-oxovalerate + L-glutamate  (intracellular)
   Genes: lwe0961 or MetaCyc_GI5X_982_MONOMER

10. (R)-2,3-Dihydroxy-3-methylpentanoate hydro-lyase, EC 4.2.1.9
   H2O + (S)-3-methyl-2-oxovalerate ⇌ (2R,3R)-2,3-dihydroxy-3-methylpentanoate  (intracellular)
   Genes: lwe2002 or MetaCyc_GI5X_2052_MONOMER

11. (R)-2,3-Dihydroxy-3-methylpentanoate:NADP+ oxidoreductase (isomerizing), EC 1.1.1.86
   H(+) + (R)-3-hydroxy-3-methyl-2-oxopentanoate + NADPH ⇌ (2R,3R)-2,3-dihydroxy-3-methylpentanoate + NADP(+)  (intracellular)
   Genes: lwe2005

12. (R)-2,3-Dihydroxy-3-methylbutanoate:NADP+ oxidoreductase (isomerizing), EC 1.1.1.86
   H(+) + 3-hydroxy-3-methyl-2-oxobutanoate + NADPH ⇌ NADP(+) + 2,3-dihydroxy-3-methylbutanoate  (intracellular)
   Genes: lwe2005

13. 2,3-Dihydroxy-3-methylbutanoate hydro-lyase, EC 4.2.1.9
   2,3-dihydroxy-3-methylbutanoate ⇌ H2O + 3-methyl-2-oxobutanoate  (intracellular)
   Genes: lwe2002 or MetaCyc_GI5X_2052_MONOMER

14. acetyl-CoA:3-methyl-2-oxobutanoate C-acetyltransferase (thioester-hydrolysing, carboxymethyl-forming), EC 2.3.3.13, 4.1.3.12
   H2O + acetyl-CoA(4-) + 3-methyl-2-oxobutanoate ⇌ H(+) + CoA + (2S)-2-isopropylmalate(2-)  (intracellular)
   Genes: lwe2006 or MetaCyc_GI5X_2056_MONOMER

15. L-Valine:pyruvate aminotransferase, EC 2.6.1.66
   3-methyl-2-oxobutanoate + L-alanine zwitterion ⇌ L-valine zwitterion + pyruvate  (intracellular)
   Genes: lwe0961

16. pyruvate:2-oxobutanoate acetaldehydetransferase (decarboxylating), EC 2.2.1.6, 4.1.3.18
   H(+) + 2-oxobutanoate + pyruvate ⇌ (S)-2-hydroxy-2-ethyl-3-oxobutanoate + CO(2)  (intracellular)
   Genes: lwe2003 or lwe2004 or lwe2026 or MetaCyc_GI5X_2053_MONOMER or MetaCyc_GI5X_2054_MONOMER or MetaCyc_GI5X_2076_MONOMER

17. (S)-2-Aceto-2-hydroxybutanoate:NADP+ oxidoreductase (isomerizing), EC 1.1.1.86, 5.4.99.3
   (S)-2-hydroxy-2-ethyl-3-oxobutanoate ⇌ (R)-3-hydroxy-3-methyl-2-oxopentanoate  (intracellular)
   Genes: lwe2005

18. pyruvate:pyruvate acetaldehydetransferase (decarboxylating), EC 2.2.1.6, 4.1.3.18
   H(+) + 2 pyruvate ⇌ CO(2) + 2-acetyllactate  (intracellular)
   Genes: lwe2003 or lwe2004 or lwe2026 or MetaCyc_GI5X_2053_MONOMER or MetaCyc_GI5X_2054_MONOMER or MetaCyc_GI5X_2076_MONOMER

19. 2-Acetolactate methylmutase, EC 1.1.1.86, 5.4.99.3
   3-hydroxy-3-methyl-2-oxobutanoate ⇌ 2-acetyllactate  (intracellular)
   Genes: lwe2005

20. R01652, EC 1.1.1.85
   H(+) + (2S)-2-isopropyl-3-oxosuccinate(2-) ⇌ CO(2) + 4-methyl-2-oxopentanoate  (intracellular)
   Genes: lwe2007

21. L-Valine:NAD+ oxidoreductase(deaminating), EC 1.4.1.23, 1.4.1.9
   H(+) + NADH(2-) + NH4(+) + 3-methyl-2-oxobutanoate ⇌ L-valine zwitterion + H2O + NAD(+)  (intracellular)
   Genes: lwe0961

22. L-Isoleucine:NAD+ oxidoreductase(deaminating), EC 1.4.1.9
   H2O + L-isoleucine zwitterion + NAD(+) ⇌ H(+) + NADH(2-) + NH4(+) + (S)-3-methyl-2-oxovalerate  (intracellular)
   Genes: lwe0961

23. L-threonine ammonia-lyase (2-oxobutanoate-forming), EC 4.3.1.19
   NH4(+) + 2-oxobutanoate ⇌ L-threonine zwitterion  (intracellular)
   Genes: lwe2010 or MetaCyc_GI5X_2060_MONOMER

24. (R)-2-Methylmalate hydro-lyase, EC 4.2.1.35
   H2O + citraconate(2-) ⇌ D-citramalate(2-)  (intracellular)
   Genes: lwe2008 or lwe2009